One subsystem of 1851514.13 (emmamglass/ProbioticsAndWomensHealth), a genome-scale metabolic model of Scandinavium goeteborgense: 4 reactions and 7 genes.
The model file names no subsystems; reactions are grouped by the subsystem or pathway that their identifiers have in BiGG, VMH, KEGG or MetaCyc, so a group may be only a fragment of its pathway.
Identifiers like pbf:CFX0092_A0866 are KEGG genes, often of other species, which seem to stand in for this genome's matching genes.

reaction | equation | compartment | EC | gene rule | PMID
UDP-N-acetylmuramate:L-alanine ligase (ADP-forming) | UDP-MurNAc + ATP + L-Alanine → ADP + Phosphate + H+ + UDP-N-acetylmuramoyl-L-alanine | cytosol | 6.3.2.8 | pbf:CFX0092_A0866 or micb:MicB006_1025 or sgoe:A8O29_019145 | -
UDP-N-acetylmuramoyl-L-alanine:D-glutamate ligase(ADP-forming) | UDP-N-acetylmuramoyl-L-alanine + D-Glutamate + ATP → UDP-N-acetylmuramoyl-L-alanyl-D-glutamate + ADP + Phosphate + H+ | cytosol | 6.3.2.9 | sgoe:A8O29_019160 | -
D-Glutamine amidohydrolase | D-Glutamine + H2O → NH3 + D-Glutamate | cytosol | 3.5.1.2, 3.5.1.35, 3.5.1.38 | hht:F506_08165 or sgoe:A8O29_011435 | -
Glutamate Racemase | L-Glutamate ⇌ D-Glutamate | cytosol | 5.1.1.3 | sgoe:A8O29_021930 | -

Genes: sgoe:A8O29_019160, pbf:CFX0092_A0866, micb:MicB006_1025, sgoe:A8O29_019145, hht:F506_08165, sgoe:A8O29_011435, sgoe:A8O29_021930

Subsystem: D-Glutamine and D-glutamate metabolism